# Cell division > plastid division > thylakoid organisation

Organism: Arabidopsis thaliana
Source: MapMan bin assignment (MapMan store resource 532)

Cell division > plastid division > thylakoid organisation > regulatory GTPase (OBGL) (1):
- EMB269 (GTP1/OBG family protein)

Cell division > plastid division > thylakoid organisation > chaperone factor (SCO2/CYO1) (1):
- SCO2 (protein disulfide isomerase)

Cell division > plastid division > thylakoid organisation > regulatory protein (THF1) (1):
PSB29

Cell division > plastid division > thylakoid organisation > membrane fusion protein (VIPP) (1):
- PTAC4 (plastid transcriptionally active 4)

Cell division > plastid division > thylakoid organisation > thylakoid membrane-remodeling GTPase (FZL) (1):
FZL

Cell division > plastid division > thylakoid organisation > thylakoid biogenesis factor (CPSFL1) (1):
AT5G63060

Cell division > plastid division > thylakoid organisation > thylakoid biogenesis factor (ANU10) (1):
AT1G28530

Cell division > plastid division > thylakoid organisation > regulatory protein (EMB1303) (2):
- AT1G30475 (uncharacterized protein)
- EMB1303 (embryo defective 1303)

Identifier: 13.5.3
Parent bin: Cell division > plastid division
Child terms with annotated genes: Cell division > plastid division > thylakoid organisation > regulatory GTPase (OBGL) (1); Cell division > plastid division > thylakoid organisation > chaperone factor (SCO2/CYO1) (1); Cell division > plastid division > thylakoid organisation > regulatory protein (THF1) (1); Cell division > plastid division > thylakoid organisation > membrane fusion protein (VIPP) (1); Cell division > plastid division > thylakoid organisation > thylakoid membrane-remodeling GTPase (FZL) (1); Cell division > plastid division > thylakoid organisation > thylakoid biogenesis factor (CPSFL1) (1); Cell division > plastid division > thylakoid organisation > thylakoid biogenesis factor (ANU10) (1); Cell division > plastid division > thylakoid organisation > regulatory protein (EMB1303) (2)
